KBase model GCF_000022385.1: Valine, leucine and isoleucine degradation
Organism: Saccharolobus islandicus L.S.2.15
9 reactions and 17 genes.
The model file names no subsystems; reactions are grouped by the subsystem or pathway that their identifiers have in BiGG, VMH, KEGG or MetaCyc, so a group may be only a fragment of its pathway.

reaction | equation | compartment | EC | gene rule | PMID
rxn02933_c0: (2S,3S)-3-hydroxy-2-methylbutanoyl-CoA:NAD+ oxidoreductase | NAD + 2-methyl-3-hydroxy-butyryl-CoA <=> NADH + H+ + 2-Methylacetoacetyl-CoA | cytosol | 1.1.1.178, 1.1.1.35 | LS215_RS13000 and LS215_RS03815 and LS215_RS01625 and LS215_RS12605 | -
rxn00676_c0: acetyl-CoA:propanoyl-CoA 2-C-acetyltransferase | Acetyl-CoA + Propionyl-CoA <=> CoA + 2-Methylacetoacetyl-CoA | cytosol | 2.3.1.16, 2.3.1.9 | LS215_RS00990 and LS215_RS13870 and LS215_RS01555 and LS215_RS04630 | -
rxn02949_c0: (S)-3-Hydroxyisobutyryl-CoA hydro-lyase | H2O + Methacrylyl-CoA <=> (S)-3-Hydroxyisobutyryl-CoA | cytosol | 4.2.1.17 | LS215_RS14210 and LS215_RS03690 and LS215_RS14215 and LS215_RS04410 and LS215_RS02125 and LS215_RS11150 and LS215_RS07885 | -
rxn02934_c0: (2S,3S)-3-Hydroxy-2-methylbutanoyl-CoA hydro-liase | 2-methyl-3-hydroxy-butyryl-CoA <=> H2O + Tiglyl-CoA | cytosol | 4.2.1.17 | LS215_RS14210 and LS215_RS03690 and LS215_RS14215 and LS215_RS04410 and LS215_RS02125 and LS215_RS11150 and LS215_RS07885 | -
rxn01996_c0: Methylmalonyl-CoA epimerase | L-methylmalonyl-CoA <=> D-methylmalonyl-CoA | cytosol | 5.1.99.1 | mce | -
rxn00602_c0: (R)-Methylmalonyl-CoA CoA-carbonylmutase | L-methylmalonyl-CoA <=> Succinyl-CoA | cytosol | 5.4.99.2 | LS215_RS01200 | -
rxn01575_c0: L-Isoleucine:2-oxoglutarate aminotransferase | L-Glutamate + 3MOP => 2-Oxoglutarate + L-Isoleucine | cytosol | 2.6.1.42 | - | -
rxn00804_c0: L-leucine:NAD+ oxidoreductase(deaminating) | NADH + NH3 + H+ + 4MOP => H2O + NAD + L-Leucine | cytosol | 1.4.1.9 | - | -
rxn01045_c0: L-Valine:NAD+ oxidoreductase(deaminating) | NADH + NH3 + H+ + 3-Methyl-2-oxobutanoate => H2O + NAD + L-Valine | cytosol | 1.4.1.-, 1.4.1.23, 1.4.1.9 | - | -

Genes: LS215_RS13000, LS215_RS03815, LS215_RS01625, LS215_RS12605, LS215_RS14210, LS215_RS03690, LS215_RS14215, LS215_RS04410, LS215_RS02125, LS215_RS11150, LS215_RS07885, mce, LS215_RS01200, LS215_RS00990, LS215_RS13870, LS215_RS01555, LS215_RS04630